Organism: Oryza brachyantha
Source: MapMan bin assignment (PLAZA 5.0)

Genes assigned to this bin (3):
- LOC102714503 (exocyst complex component SEC15B)
- LOC102716722 (exocyst complex component SEC15A-like)
- LOC102717598 (exocyst complex component SEC15A-like)

MapMan bin: Vesicle trafficking > exocytic trafficking > Exocyst complex > component SEC15
Identifier: 22.5.1.7
Parent bin: Vesicle trafficking > exocytic trafficking > Exocyst complex
